Protein translocation > endoplasmic reticulum > co-translational insertion system > SRP (signal recognition particle) complex
Triticum aestivum, MapMan bin assignment (PLAZA 5.0)

Identifier: 23.3.1.1
Parent bin: Protein translocation > endoplasmic reticulum > co-translational insertion system
Child terms with annotated genes: Protein translocation > endoplasmic reticulum > co-translational insertion system > SRP (signal recognition particle) complex > component SRP19 (3); Protein translocation > endoplasmic reticulum > co-translational insertion system > SRP (signal recognition particle) complex > component SRP72 (3); Protein translocation > endoplasmic reticulum > co-translational insertion system > SRP (signal recognition particle) complex > component SRP9 (3); Protein translocation > endoplasmic reticulum > co-translational insertion system > SRP (signal recognition particle) complex > component SRP14 (15); Protein translocation > endoplasmic reticulum > co-translational insertion system > SRP (signal recognition particle) complex > component SRP54 (9); Protein translocation > endoplasmic reticulum > co-translational insertion system > SRP (signal recognition particle) complex > component SRP68 (3)

Protein translocation > endoplasmic reticulum > co-translational insertion system > SRP (signal recognition particle) complex > component SRP19 (3):
LOC123160317, LOC123166765, TraesCS7A03G0820900

Protein translocation > endoplasmic reticulum > co-translational insertion system > SRP (signal recognition particle) complex > component SRP72 (3):
LOC123080097, LOC123062907, LOC123071773

Protein translocation > endoplasmic reticulum > co-translational insertion system > SRP (signal recognition particle) complex > component SRP9 (3):
LOC123150731 LOC123160076 LOC123167915

Protein translocation > endoplasmic reticulum > co-translational insertion system > SRP (signal recognition particle) complex > component SRP14 (15):
LOC123046779, LOC123054634, LOC123060895, LOC123190484, TraesCS1A03G0203000, TraesCS1A03G0337700, TraesCS1A03G0533500, TraesCS3A03G0204100, TraesCS3A03G0290800, TraesCS3A03G1100600, TraesCS3D03G0269900, TraesCS4A03G0914900, TraesCS7A03G1335900, TraesCS7B03G0083600, TraesCS7D03G0489800

Protein translocation > endoplasmic reticulum > co-translational insertion system > SRP (signal recognition particle) complex > component SRP54 (9):
LOC123058633, LOC123062012, LOC123065745, LOC123074821, LOC123095836, LOC123139386, LOC123170338, LOC123182565, LOC123190095

Protein translocation > endoplasmic reticulum > co-translational insertion system > SRP (signal recognition particle) complex > component SRP68 (3):
LOC123111158, LOC123103008, LOC123120216
